Organism: Gallaecimonas xiamenensis 3-C-1. Proteins placed by automatic annotation (unreviewed entries).

Sub-pathway: phenylpyruvate from prephenate
Step 1 of 1: prephenate dehydratase (EC 4.2.1.51); chorismate mutase (EC 5.4.99.5). Genes: B3C1_16350 (K2JU99)
  prephenate + H(+) = 3-phenylpyruvate + CO2 + H2O [RHEA:21648]
  chorismate = prephenate [RHEA:13897]

Pathway: L-phenylalanine biosynthesis (amino-acid biosynthesis) in Gallaecimonas xiamenensis 3-C-1.
